beta-Alanine metabolism - Mycetocola zhujimingii
KEGG pathway myl00410
Organism: Mycetocola zhujimingii (Prokaryotes > Bacteria > Actinomycetota > Mycetocola)
Projected from a reference pathway through KEGG orthologs, so not all of it need apply to this organism.
Class: Metabolism > Metabolism of other amino acids

[Reactions]
Propanoyl-CoA <=> Propenoyl-CoA. Propanoyl-CoA + Oxygen <=> Propenoyl-CoA + Hydrogen peroxide (R12356, EC 1.3.3.6). Catalysed by acyl-CoA oxidase: C3E77_12315.
3-Oxopropanoate => Acetyl-CoA. 3-Oxopropanoate + CoA + NAD+ <=> Acetyl-CoA + CO2 + NADH + H+ (R00705, EC 1.2.1.18, 1.2.1.27). Catalysed by malonate-semialdehyde dehydrogenase (acetylating) / methylmalonate-semialdehyde dehydrogenase: mmsA (C3E77_12800).
3-Oxopropanoate => Acetyl-CoA. 3-Oxopropanoate + CoA + NADP+ <=> Acetyl-CoA + CO2 + NADPH + H+ (R00706, EC 1.2.1.18). Catalysed by malonate-semialdehyde dehydrogenase (acetylating) / methylmalonate-semialdehyde dehydrogenase: mmsA.
beta-Alanine <=> 3-Oxopropanoate. beta-Alanine + 2-Oxoglutarate <=> 3-Oxopropanoate + L-Glutamate (R00908, EC 2.6.1.19, 2.6.1.55). Catalysed by 4-aminobutyrate aminotransferase / (S)-3-amino-2-methylpropionate transaminase / 5-aminovalerate transaminase: gabT (C3E77_01800); taurine---2-oxoglutarate transaminase: C3E77_12805.
beta-Alanine => Pantothenate. ATP + (R)-Pantoate + beta-Alanine <=> AMP + Diphosphate + Pantothenate (R02473, EC 6.3.2.1). Catalysed by pantoate--beta-alanine ligase: C3E77_12045.
L-Aspartate => beta-Alanine. L-Aspartate <=> beta-Alanine + CO2 (R00489, EC 4.1.1.11, 4.1.1.15). Catalysed by aspartate 1-decarboxylase: C3E77_11215; glutamate decarboxylase: C3E77_05260.
5,6-Dihydrouracil <=> 3-Ureidopropionate. 5,6-Dihydrouracil + H2O <=> 3-Ureidopropionate (R02269, EC 3.5.2.2). Catalysed by dihydropyrimidinase: hydA (C3E77_12835).
3-Ureidopropionate <=> beta-Alanine. 3-Ureidopropionate + H2O <=> beta-Alanine + CO2 + Ammonia (R00905, EC 3.5.1.6). Catalysed by beta-ureidopropionase: C3E77_12840.
3-Aminopropanal => beta-Alanine. 3-Aminopropanal + NAD+ + H2O <=> beta-Alanine + NADH + H+ (R00904, EC 1.2.1.3). Catalysed by aldehyde dehydrogenase (NAD+): C3E77_04550, C3E77_10335.
4-Aminobutyraldehyde => 4-Aminobutanoate. 4-Aminobutyraldehyde + NAD+ + H2O <=> 4-Aminobutanoate + NADH + H+ (R02549, EC 1.2.1.3). Catalysed by aldehyde dehydrogenase (NAD+): C3E77_04550, C3E77_10335.
